Pathway: Vitamin B6 metabolism - Carnobacterium sp. 17-4
KEGG pathway crn00750
Organism: Carnobacterium sp. 17-4 (Prokaryotes > Bacteria > Bacilli > Carnobacterium)
Derived from the reference map by orthology, which does not show that the pathway is active here.
Class: Metabolism > Metabolism of cofactors and vitamins

Reactions
  2-Oxo-3-hydroxy-4-phosphobutanoate <=> O-Phospho-4-hydroxy-L-threonine. O-Phospho-4-hydroxy-L-threonine + 2-Oxoglutarate <=> 2-Oxo-3-hydroxy-4-phosphobutanoate + L-Glutamate (R05085, EC 2.6.1.52). Catalysed by phosphoserine aminotransferase: serC (CAR_c04070).
  O-Phospho-4-hydroxy-L-threonine => 4-Hydroxy-L-threonine. O-Phospho-4-hydroxy-L-threonine + H2O <=> 4-Hydroxy-L-threonine + Orthophosphate (R05086, EC 4.2.3.1). Catalysed by threonine synthase: thrC (CAR_c07790).
  Pyridoxal => Pyridoxal phosphate. ATP + Pyridoxal <=> ADP + Pyridoxal phosphate (R00174, EC 2.7.1.35). Catalysed by pyridoxine kinase: pdxK1 (CAR_c05030), pdxK2 (CAR_c05930).
  Pyridoxine => Pyridoxine phosphate. ATP + Pyridoxine <=> ADP + Pyridoxine phosphate (R01909, EC 2.7.1.35). Catalysed by pyridoxine kinase: pdxK1, pdxK2.
  Pyridoxamine => Pyridoxamine phosphate. ATP + Pyridoxamine <=> ADP + Pyridoxamine phosphate (R02493, EC 2.7.1.35). Catalysed by pyridoxine kinase: pdxK1, pdxK2.
